Gut microbiome atlas model msp_0965: Aminoacyl-tRNA biosynthesis
Organism: unclassified Oscillibacter (metagenomic species pangenome msp_0965)
13 reactions.
The model file names no subsystems; reactions are grouped by the subsystem or pathway that their identifiers have in BiGG, VMH, KEGG or MetaCyc, so a group may be only a fragment of its pathway.

reaction | equation | compartment | EC | gene rule | PMID
rxn06300: L-Alanine:tRNA(Ala) ligase (AMP-forming) | ATP + L-Alanine + H+ + tRNA(Ala) => PPi + AMP + L-Alanyl-tRNA | cytosol | 6.1.1.7 | - | -
rxn06434: L-Asparagine:tRNA(Asn) ligase (AMP-forming) | ATP + H+ + L-Asparagine + tRNA(Asn) => PPi + AMP + Asn-tRNA(Asn) | cytosol | 6.1.1.22 | - | -
rxn06435: L-Cysteine:tRNA(Cys) ligase (AMP-forming) | ATP + H+ + L-Cysteine + tRNA(Cys) => PPi + AMP + L-Cysteinyl-tRNA(Cys) | cytosol | 6.1.1.16 | - | -
rxn06437: L-Glutamine:tRNA(Gln) ligase (AMP-forming) | ATP + L-Glutamine + H+ + tRNA(Gln) => PPi + AMP + Gln-tRNA(Gln) | cytosol | 6.1.1.18 | - | -
rxn06439: L-Histidine:tRNA(His) ligase (AMP-forming) | ATP + H+ + L-Histidine + tRNA(His) => PPi + AMP + L-Histidyl-tRNA(His) | cytosol | 6.1.1.21 | - | -
rxn06440: L-Isoleucine:tRNA(Ile) ligase (AMP-forming) | ATP + H+ + L-Isoleucine + tRNA(Ile) => PPi + AMP + L-Isoleucyl-tRNA(Ile) | cytosol | 6.1.1.5 | - | -
rxn06441: L-Leucine:tRNA(Leu) ligase (AMP-forming) | ATP + H+ + L-Leucine + tRNA(Leu) => PPi + AMP + L-Leucyl-tRNA | cytosol | 6.1.1.4 | - | -
rxn06443: L-Methionine:tRNAMet ligase (AMP-forming) | ATP + L-Methionine + H+ + tRNA(Met) => PPi + AMP + L-Methionyl-tRNA | cytosol | 6.1.1.10 | - | -
rxn06444: L-Phenylalanine:tRNA(Ala) ligase (AMP-forming) | ATP + L-Phenylalanine + H+ + tRNA(Phe) => PPi + AMP + L-Phenylalanyl-tRNA(Phe) | cytosol | 6.1.1.20 | - | -
rxn06445: L-Proline:tRNA(Pro) ligase (AMP-forming) | ATP + H+ + L-Proline + tRNA(Pro) => PPi + AMP + L-Prolyl-tRNA(Pro) | cytosol | 6.1.1.15 | - | -
rxn06446: L-Serine:tRNA(Ser) ligase (AMP-forming) | ATP + L-Serine + tRNA(Ser) => PPi + AMP + L-Seryl-tRNA(Ser) | cytosol | 6.1.1.11 | - | -
rxn06447: L-Threonine:tRNA(Thr) ligase (AMP-forming) | ATP + L-Threonine + tRNA(Thr) => PPi + AMP + L-Threonyl-tRNA(Thr) | cytosol | 6.1.1.3 | - | -
rxn06448: L-Tryptophan -tRNA(Trp) ligase (AMP-forming) | ATP + L-Tryptophan + H+ + tRNA(Trp) => PPi + AMP + L-Tryptophanyl-tRNA(Trp) | cytosol | 6.1.1.2 | - | -